Lipid-A-precursor biosynthesis

Organism: Actinidia chinensis
Source: Plant Reactome R-ACH-1119323

Inferred computationally, by protein orthology, from the curated rice pathway; names of forms and residue numbers follow that pathway's proteins.

Part of: Fatty acid and lipid metabolism

Steps:

1. Lipid-A-disaccharide synthase
Inputs: 2,3-bis(3-hydroxymyristoyl)-beta-D-glucosaminyl 1-phosphate + UDP-2,3-bis(3-hydroxymyristoyl)glucosamine
Outputs: lipid A disaccharide + UDP
Takes place in: cytosol
Catalysed by: CEY00_Acc02910, lipid-A-disaccharide synthase activity (EC 2.4.1.182)
Where:
  2,3-bis(3-hydroxymyristoyl)-beta-D-glucosaminyl 1-phosphate = lipid X
  UDP-2,3-bis(3-hydroxymyristoyl)glucosamine = UDP-2,3-bis(3-hydroxytetradecanoyl)-D-glucosamine
  lipid A disaccharide = 2,3,2',3'-tetrakis(3-hydroxytetradecanoyl)-alpha-D-glucosaminyl-1,6-beta-D-glucosamine 1-phosphate

Members (1): CEY00_Acc02910